Organism: Naja naja. Proteins placed by automatic annotation (unreviewed entries).

Member: glycine hydroxymethyltransferase (EC 2.1.2.1). Genes: SHMT1 (A0A8C6Y4C5), SHMT2 (A0A8C6Y949)
  (6R)-5,10-methylene-5,6,7,8-tetrahydrofolate + glycine + H2O = (6S)-5,6,7,8-tetrahydrofolate + L-serine [RHEA:15481]
Member: methylenetetrahydrofolate reductase (NADPH) (EC 1.5.1.53); methylenetetrahydrofolate reductase [NAD(P)H] (EC 1.5.1.20). Genes: MTHFR (A0A8C6XJN7)
  (6S)-5-methyl-5,6,7,8-tetrahydrofolate + NADP(+) = (6R)-5,10-methylene-5,6,7,8-tetrahydrofolate + NADPH + H(+) [RHEA:19817]
Member: formate--tetrahydrofolate ligase (EC 6.3.4.3). Genes: MTHFD1 (A0A8C6X8T5)
  (6S)-5,6,7,8-tetrahydrofolate + formate + ATP = (6R)-10-formyltetrahydrofolate + ADP + phosphate [RHEA:20221]
Member: methenyltetrahydrofolate cyclohydrolase (EC 3.5.4.9); formate--tetrahydrofolate ligase (EC 6.3.4.3). Genes: MTHFD1 (A0A8C6XEX6)
  (6R)-5,10-methenyltetrahydrofolate + H2O = (6R)-10-formyltetrahydrofolate + H(+) [RHEA:23700]
  (6S)-5,6,7,8-tetrahydrofolate + formate + ATP = (6R)-10-formyltetrahydrofolate + ADP + phosphate [RHEA:20221]
Other members. Genes: MTHFD1L (A0A8C6X0M4)

Pathway: tetrahydrofolate interconversion (one-carbon metabolism) in Naja naja.
